One subsystem of EMBL GEMs Phycicoccus jejuensis NRRL B 24460, a genome-scale metabolic model of Phycicoccus jejuensis NRRL B 24460: 9 reactions and 1 gene.
The model file names no subsystems; reactions are grouped by the subsystem or pathway that their identifiers have in BiGG, VMH, KEGG or MetaCyc, so a group may be only a fragment of its pathway.

reaction | equation | compartment | EC | gene rule | PMID
FASm220 | 3 H+ + (S)-Methylmalonyl-CoA + 2 NADPH + Arachidic acid → CO2 + CoA + H2O + 2 NADP+ + Methyl behenic acid | cytosol | - | WP_036829240.1 | -
FASm240 | 3 H+ + (S)-Methylmalonyl-CoA + 2 NADPH + Methyl behenic acid → CO2 + CoA + H2O + 2 NADP+ + Dimethyl lignoceric acid | cytosol | - | WP_036829240.1 | -
FASm260 | 3 H+ + (S)-Methylmalonyl-CoA + 2 NADPH + Dimethyl lignoceric acid → CO2 + CoA + H2O + 2 NADP+ + Tri-methyl hexacosanoate | cytosol | - | WP_036829240.1 | -
FASm280 | 3 H+ + (S)-Methylmalonyl-CoA + 2 NADPH + Tri-methyl hexacosanoate → CO2 + CoA + H2O + 2 NADP+ + Tetra-methyl octacosanoate | cytosol | - | WP_036829240.1 | -
PDIMAS | 2 H+ + 2 Tetra-methyl octacosanoate + Phthiocerol A → 2 H2O + Phthiocerol dimycocerosate A (Mtb) | cytosol | - | - | -
PREPTHS | 14 H+ + 2 Malonyl-CoA + 2 (S)-Methylmalonyl-CoA + 10 NADPH + Eicosanoyl-ACP (n-C20:0) → 2 CO2 + 4 CoA + 5 H2O + 10 NADP+ + Phthiocerol precursor bound ACP | cytosol | - | - | -
PREPHACPH | H2O + Phthiocerol precursor bound ACP → Acyl carrier protein + H+ + Phthiocerol precursor | cytosol | - | - | -
PHTHDLS | H+ + Phthiocerol precursor → CO2 + Phthiodolone | cytosol | - | - | -
PHTHS | S-Adenosyl-L-methionine + NADPH + Phthiodolone → S-Adenosyl-L-homocysteine + NADP+ + Phthiocerol A | cytosol | - | - | -

Subsystem: Membrane Metabolism